Organism: Panicum hallii
Source: MapMan bin assignment (PLAZA 5.0)

MICOS complex (3):
Pahal.7G307100 Pahal.9G016100 Pahal.9G460800

MapMan bin: Lipid metabolism > glycerolipid biosynthesis > phosphatidylethanolamine > mitochondrial phosphatidylserine decarboxylation pathway > membrane juxtaposition-dependent route
Identifier: 5.2.4.3.2
Parent bin: Lipid metabolism > glycerolipid biosynthesis > phosphatidylethanolamine > mitochondrial phosphatidylserine decarboxylation pathway
Child terms with annotated genes: Lipid metabolism > glycerolipid biosynthesis > phosphatidylethanolamine > mitochondrial phosphatidylserine decarboxylation pathway > membrane juxtaposition-dependent route > MICOS complex (3)
